Organism: Thalassococcus halodurans. Proteins placed by automatic annotation (unreviewed entries).

Sub-pathway: FAD from FMN
Step 1 of 1: FAD synthase (EC 2.7.7.2). Genes: SAMN04488045_1523 (A0A1H5WNM9)
  FMN + ATP + H(+) = FAD + diphosphate [RHEA:17237]
Step 1 of 1: FAD synthase (EC 2.7.7.2); riboflavin kinase (EC 2.7.1.26). Genes: SAMN04488045_2150 (A0A1H5YKI2)
  FMN + ATP + H(+) = FAD + diphosphate [RHEA:17237]
  riboflavin + ATP = FMN + ADP + H(+) [RHEA:14357]

Pathway: FAD biosynthesis (cofactor biosynthesis) in Thalassococcus halodurans.
